Folate biosynthesis in Tamlana carrageenivorans UJ94

Genome GCF_002893765.1 (Bacteroidota); 7 of 9 orthologous groups present.

- FolE, GTP cyclohydrolase I (COG0302; EC 3.5.4.16): C1A40_RS01500 (WP_068603024.1, 225 aa), C1A40_RS17510 (WP_102997003.1, 195 aa)
- NIF3, GTP cyclohydrolase II (COG0327; EC 3.5.4.16): C1A40_RS02520 (WP_102994526.1, 364 aa)
- FolB, Dihydroneopterin aldolase (COG1539; EC 4.1.2.25): C1A40_RS06555 (WP_102995197.1, 120 aa)
- FolK, 7,8-dihydro-6-hydroxymethylpterin-pyrophosphokinase (COG0801; EC 2.7.6.3): C1A40_RS05655 (WP_102995046.1, 376 aa)
- FolP, Dihydropteroate synthase (COG0294; EC 2.5.1.15): C1A40_RS11790 (WP_102996068.1, 275 aa)
- FolC, Folylpolyglutamate synthase/Dihydrofolate synthase (COG0285; EC 6.3.2.12;EC 6.3.2.17): C1A40_RS08810 (WP_102995580.1, 405 aa)
- FolA, Dihydrofolate reductase (COG0262; EC 1.5.1.3): C1A40_RS07355 (WP_102995344.1, 181 aa), C1A40_RS09430 (WP_102995682.1, 306 aa)
Not found in this genome: FolE2 (COG1469), PhoA (COG1785)
